A KEGG organism pathway
Organism: Pectobacterium atrosepticum JG10-08 (Prokaryotes > Bacteria > Enterobacteria > Pectobacterium)
Derived from the reference map by orthology, which does not show that the pathway is active here.

Reactions:
- Propenoyl-CoA <=> 3-Hydroxypropionyl-CoA. 3-Hydroxypropionyl-CoA <=> Propenoyl-CoA + H2O (R03045, EC 4.2.1.17). Catalysed by 3-hydroxyacyl-CoA dehydrogenase / enoyl-CoA hydratase / 3-hydroxybutyryl-CoA epimerase: fadJ (EV46_15220); 3-hydroxyacyl-CoA dehydrogenase / enoyl-CoA hydratase / 3-hydroxybutyryl-CoA epimerase / enoyl-CoA isomerase: fadB (EV46_01080).
- 3-Oxopropanoate => Acetyl-CoA. 3-Oxopropanoate + CoA + NAD+ <=> Acetyl-CoA + CO2 + NADH + H+ (R00705, EC 1.2.1.18, 1.2.1.27). Catalysed by malonate-semialdehyde dehydrogenase (acetylating) / methylmalonate-semialdehyde dehydrogenase: EV46_07370.
- 3-Oxopropanoate => Acetyl-CoA. 3-Oxopropanoate + CoA + NADP+ <=> Acetyl-CoA + CO2 + NADPH + H+ (R00706, EC 1.2.1.18). Catalysed by malonate-semialdehyde dehydrogenase (acetylating) / methylmalonate-semialdehyde dehydrogenase: EV46_07370.
- (Z)-But-2-ene-1,2,3-tricarboxylate <=> (2S,3R)-3-Hydroxybutane-1,2,3-tricarboxylate. (2S,3R)-3-Hydroxybutane-1,2,3-tricarboxylate <=> (Z)-But-2-ene-1,2,3-tricarboxylate + H2O (R04425, EC 4.2.1.99). Catalysed by aconitate hydratase 2 / 2-methylisocitrate dehydratase: EV46_18525; aconitate hydratase A / 2-methylisocitrate dehydratase: EV46_09330.
- (2S,3R)-3-Hydroxybutane-1,2,3-tricarboxylate <=> Succinate. (2S,3R)-3-Hydroxybutane-1,2,3-tricarboxylate <=> Pyruvate + Succinate (R00409, EC 4.1.3.30). Catalysed by isocitrate/methylisocitrate lyase: EV46_19820.
- Propanoyl-CoA <=> Propionyladenylate. Propionyladenylate + CoA <=> AMP + Propanoyl-CoA (R00926, EC 6.2.1.1). Catalysed by acetyl-CoA synthetase: EV46_03565.
- Propionyladenylate <=> Propanoate. ATP + Propanoate <=> Diphosphate + Propionyladenylate (R01354, EC 6.2.1.1). Catalysed by acetyl-CoA synthetase: EV46_03565.
- Propanoyl phosphate <=> Propanoyl-CoA. Propanoyl-CoA + Orthophosphate <=> Propanoyl phosphate + CoA (R00921, EC 2.3.1.8). Catalysed by phosphate acetyltransferase: EV46_15020.
- 2-Oxobutanoate <=> Propanoyl-CoA. 2-Oxobutanoate + CoA <=> Propanoyl-CoA + Formate (R06987, EC 2.3.1.54). Catalysed by formate C-acetyltransferase: EV46_12555.
- Enzyme N6-(dihydrolipoyl)lysine => Enzyme N6-(lipoyl)lysine. Enzyme N6-(dihydrolipoyl)lysine + NAD+ <=> Enzyme N6-(lipoyl)lysine + NADH + H+ (R07618, EC 1.8.1.4). Catalysed by dihydrolipoyl dehydrogenase: EV46_18565.
- Propanoate <=> Propanoyl phosphate. ATP + Propanoate <=> ADP + Propanoyl phosphate (R01353, EC 2.7.2.1). Catalysed by acetate kinase: EV46_15015.
- Propenoyl-CoA => Propanoyl-CoA. Propanoyl-CoA + NADP+ <=> Propenoyl-CoA + NADPH + H+ (R00919, EC 1.3.1.-). Catalysed by acrylyl-CoA reductase (NADPH): EV46_01460.
- beta-Alanine <=> 3-Oxopropanoate. beta-Alanine + 2-Oxoglutarate <=> 3-Oxopropanoate + L-Glutamate (R00908, EC 2.6.1.19). Catalysed by 4-aminobutyrate aminotransferase: EV46_09875.
- Acetyl-CoA => Malonyl-CoA. ATP + Acetyl-CoA + HCO3- <=> ADP + Orthophosphate + Malonyl-CoA (R00742, EC 6.4.1.2). Catalysed by acetyl-CoA carboxylase, biotin carboxylase subunit: EV46_01435; acetyl-CoA carboxylase carboxyl transferase subunit alpha: EV46_05355; acetyl-CoA carboxylase carboxyl transferase subunit beta: EV46_15105; acetyl-CoA carboxylase biotin carboxyl carrier protein: EV46_01440.
- (S)-Methylmalonate semialdehyde => Propanoyl-CoA. (S)-Methylmalonate semialdehyde + CoA + NAD+ <=> Propanoyl-CoA + CO2 + NADH + H+ (R00935, EC 1.2.1.27). Catalysed by malonate-semialdehyde dehydrogenase (acetylating) / methylmalonate-semialdehyde dehydrogenase: EV46_07370.
- Succinate <=> Succinyl-CoA. ATP + Succinate + CoA <=> ADP + Orthophosphate + Succinyl-CoA (R00405, EC 6.2.1.5). Catalysed by succinyl-CoA synthetase alpha subunit: EV46_06895; succinyl-CoA synthetase beta subunit: sucC (EV46_06890).
- Glycerone phosphate => Methylglyoxal. Glycerone phosphate <=> Methylglyoxal + Orthophosphate (R01016, EC 4.2.3.3). Catalysed by methylglyoxal synthase: EV46_08400.
- Methylglyoxal => Hydroxyacetone. Methylglyoxal + NADPH + H+ <=> Hydroxyacetone + NADP+ (R02528, EC 1.1.1.-). Catalysed by NADP-dependent alcohol dehydrogenase: EV46_01870.
- Hydroxyacetone => Propane-1,2-diol. Propane-1,2-diol + NAD+ <=> Hydroxyacetone + NADH + H+ (R10717, EC 1.1.1.6). Catalysed by glycerol dehydrogenase: EV46_03880.
- Propane-1,2-diol <=> (S)-Lactaldehyde. Propane-1,2-diol + NAD+ <=> (S)-Lactaldehyde + NADH + H+ (R02257, EC 1.1.1.77). Catalysed by lactaldehyde reductase: EV46_03230.
- (S)-Lactaldehyde <=> Methylglyoxal. (S)-Lactaldehyde + NAD+ <=> Methylglyoxal + NADH + H+ (R10715, EC 1.1.1.6). Catalysed by glycerol dehydrogenase: EV46_03880.

Compounds on the reference map, across all species:
Acetyl-CoA; Succinate; Thiamin diphosphate; Malonyl-CoA; Succinyl-CoA; beta-Alanine; Propanoyl-CoA; 2-Oxobutanoate; Glycerone phosphate; Propanoate; (S)-Lactate; 3-Oxopropanoate; (S)-Lactaldehyde; Propanal; Acrylic acid; Methylglyoxal; Propane-1,2-diol; (S)-Methylmalonyl-CoA; Propynoate; Lactoyl-CoA; Propenoyl-CoA; 3-Hydroxypropanoate; (R)-Methylmalonyl-CoA; Methylmalonate; 2-Methylcitrate; beta-Alanyl-CoA; Propanoyl phosphate; (Z)-But-2-ene-1,2,3-tricarboxylate; (2S,3R)-3-Hydroxybutane-1,2,3-tricarboxylate; Hydroxyacetone; 3-Hydroxypropionyl-CoA; Propane-1-ol; Propionyladenylate; 2-Hydroxybutanoic acid; 3-Oxopropionyl-CoA; (S)-Methylmalonate semialdehyde; Enzyme N6-(lipoyl)lysine; Enzyme N6-(dihydrolipoyl)lysine; 2-(alpha-Hydroxypropyl)thiamine diphosphate; Enzyme N6-(S-propyldihydrolipoyl)lysine; 2-Methyl-trans-aconitate

This pathway is Propanoate metabolism - Pectobacterium atrosepticum JG10-08.
KEGG pathway patr00640
Class: Metabolism > Carbohydrate metabolism

Related pathways:
- Glycolysis / Gluconeogenesis; Citrate cycle (TCA cycle); Glycine, serine and threonine metabolism; Cysteine and methionine metabolism; Valine, leucine and isoleucine degradation; beta-Alanine metabolism; Pyruvate metabolism; C5-Branched dibasic acid metabolism; Pantothenate and CoA biosynthesis
